Organism: Enterococcus quebecensis. Proteins placed by automatic annotation (unreviewed entries).

Member: thymidylate synthase (EC 2.1.1.45). Genes: thyA (BCR23_11665, A0A1E5GQN3)
  dUMP + (6R)-5,10-methylene-5,6,7,8-tetrahydrofolate = 7,8-dihydrofolate + dTMP [RHEA:12104]

Pathway: dTTP biosynthesis (pyrimidine metabolism) in Enterococcus quebecensis.
